Spina bifida
Organism: Bos taurus. WikiPathways WP5150.
This pathway was inferred from Homo sapiens pathway WP5150.gpml (WP5150_r134569) with a 100.0% conversion rate.
Classified as: altered folate metabolic pathway; spina bifida; neural tube defect; folate metabolic pathway; neuroepithelial stem cell

This pathway explains how spina bifida occurs in development. Many genes in the pathway are known risk factors for spina bifida. The shortage of nucleotides in neuroepithelial cells slows the cellular replication leading to a "retarded" neural fold development.

Interactions:
- 5,10-Methylenetetrahydrofolate is converted to THF (catalysed by SHMT1; PMID 24048206)
- 5,10-Methylenetetrahydrofolate is converted to 10-Formyltetrahydrofolate (catalysed by MTHFD1; Rhea 23700; PMID 24048206)
- 5,10-Methylenetetrahydrofolate is converted to 5,10-Methenyltetrahydrofolate (catalysed by MTHFD1; Rhea 22813; PMID 24048206)
- 10-Formyltetrahydrofolate is converted to THF (catalysed by MTHFD1; Rhea 20221; PMID 24048206)
- 5,10-Methenyltetrahydrofolate is converted to 5-Methyltetrahydrofolate (catalysed by MTHFR; Rhea 19817; PMID 24048206, 17470131)
- Tobacco Smoke Pollution -- AHCY
- Caffeine -- AHCY
- (Cobalamin, 5-Methyltetrahydrofolate) is converted to (THF, Methylcobalamin) (catalysed by MTRR; Rhea 14714; PMID 24048206)
- Methylcobalamin leads to Methylcobalamin (dashed line)
- (Homocysteine, Methylcobalamin) is converted to (Methionine, Cobalamin) (catalysed by MTR; PMID 24048206)
- S-Adenosylhomocysteine is converted to Homocysteine (catalysed by (AHCYL2, AHCY))
- Homocysteine leads to Homocysteine (dashed line)
- (2'-Deoxycytidine 5'-monophosphate(1−) residue, S-Adenosylmethionine) is converted to (5-Methyl dCMP(1−) residue, S-Adenosylhomocysteine) (catalysed by (DNMT1, DNMT3B, DNMT3A); Rhea 10280)
- Folic acid shortage inhibits Folic acid
- Folic acid leads to THF (dashed line)
- Low methionine intake inhibits Methionine
- Methionine leads to Methionine (dashed line)
- Methionine stimulates Protein synthesis (dashed line)
- Methionine is converted to S-Adenosylmethionine (catalysed by (MAT1A, MAT2B))
- Methionine catalyses DNA synthesis (PMID 4001864)
- S-Adenosylmethionine catalyses DNA synthesis (PMID 4001864)
- DNA synthesis stimulates Cell proliferation
- Cell proliferation inhibits Spina bifida
- Protein synthesis stimulates Cell proliferation
- Alcohol intake leads to Ethanol (dashed line)
- Ethanol inhibits Protein synthesis

Genes and proteins (12): MTR, MTHFR, SHMT1, MTHFD1, MTRR, MAT1A, DNMT1, DNMT3B, AHCYL2, MAT2B, DNMT3A, AHCY

Metabolites: Folic acid (CHEBI:27470), 10-Formyltetrahydrofolate (HMDB00972), 5,10-Methenyltetrahydrofolate (CHEBI:57455), THF (CHEBI:20506), Cobalamin (CHEBI:30411), Ethanol (CHEBI:16236), Homocysteine (HMDB00742), 5,10-Methylenetetrahydrofolate (CHEBI:12071), Methionine (CHEBI:16643), 2'-Deoxycytidine 5'-monophosphate(1−) residue (CHEBI:85452), Methylcobalamin (HMDB02274), 5-Methyl dCMP(1−) residue (ChEBI 85454), 5-Methyltetrahydrofolate (CHEBI:15641), S-Adenosylhomocysteine (ChEBI 57856), S-Adenosylmethionine (ChEBI 67040)

Diagram labels: Legend; Gene; conversion; Metabolite; inhibition; catalyzation; Physiological damage; Cellular process or pathway; causation; Disease; stimulation; association; Toxin
Notes on components:
- Alcohol intake: FOODON:00001579 (Other)
Literature for components:
- Protein synthesis: PMID 17470131
- DNMT1: PMID 17389618
- S-Adenosylhomocysteine: PMID 17389618
- S-Adenosylmethionine: PMID 17389618
References:
- Kibar Z et al. (2007) Toward understanding the genetic basis of neural tube defects. Clin Genet. PMID 17470131
- Sourial NA et al. (1985) Role of S-adenosylmethionine in DNA synthesis and haemopoiesis. Scand J Haematol. PMID 4001864
- Michiel Adriaens et al. One-Carbon metabolism (Homo Sapiens) https://www.wikipathways.org/index.php/Pathway:WP241.
- Blom HJ et al. (2006) Neural tube defects and folate: case far from closed. Nat Rev Neurosci. PMID 16924261
- Hazra A et al. (2007) Twenty-four non-synonymous polymorphisms in the one-carbon metabolic pathway and risk of colorectal adenoma in the Nurses' Health Study. Carcinogenesis. PMID 17389618
- Boch J et al. (1996) Synthesis of the osmoprotectant glycine betaine in Bacillus subtilis: characterization of the gbsAB genes. J Bacteriol. PMID 8752328
- Imbard A et al. (2013) Neural tube defects, folic acid and methylation. Int J Environ Res Public Health. PMID 24048206